One subsystem of AGORA2 Clostridium botulinum A3 str Loch Maree, a genome-scale metabolic model of Clostridium botulinum A3 str Loch Maree, version 2.01: 4 reactions and 6 genes.

1. Choline-TMA lyase, EC 4.3.99.4
   Choline → Acetaldehyde + trimethylamine  (cytosol)

2. NADPH protein-disulfide oxidoreductase
   NADP+ + Protein dithiol ⇌ H+ + NADPH + Protein disulfide  (cytosol)
   Genes: CLK_RS06955

3. triphosphoribosyl-dephospho-CoA synthase
   ATP + Dephospho-CoA + H+ ⇌ Adenine + 2-(5-triphosphoribosyl)-3-dephospho-CoA  (cytosol)
   Genes: CLK_RS14080 or CLK_RS07945 or WP_003360558.1 or CLK_RS00860

4. Peptide-methionine thioredoxin-disulfide S-oxidoreductase
   H2O + Peptide-L-methionine + Oxidized thioredoxin ⇌ Peptide-L-methionine (R)-S-oxide + Reduced thioredoxin  (cytosol)
   Genes: CLK_RS11675

Genes: CLK_RS06955, CLK_RS14080, CLK_RS07945, WP_003360558.1, CLK_RS00860, CLK_RS11675

Subsystem: Others